# Ubiquitin mediated proteolysis - Pongo abelii (Sumatran orangutan)
KEGG pathway pon04120
Organism: Pongo abelii (Sumatran orangutan) (Eukaryotes > Animals > Mammals > Primates)
Derived from the reference map by orthology, which does not show that the pathway is active here.
Class: Genetic Information Processing > Folding, sorting and degradation

[Genes]
CDC34 (100446915): ubiquitin-conjugating enzyme E2 R1 [K02207; EC 2.3.2.23]
UBE2R2 (100462495): ubiquitin-conjugating enzyme E2 R2 isoform X1 [K02207; EC 2.3.2.23]
UBA52 (100171555): 60S ribosomal protein L40 [K02927]
100432760: ubiquitin-like isoform X1 [K02927]
100936862: LOW QUALITY PROTEIN: ubiquitin-like [K02927]
103889168: ubiquitin-ribosomal protein eL40 fusion protein-like [K02927]
RPS27A (100446782): ubiquitin-ribosomal protein eS31 fusion protein [K02977]
100451360: ubiquitin-ribosomal protein eS31 fusion protein-like [K02977]
100455469: ubiquitin-40S ribosomal protein S27a [K02977]
100461061: ubiquitin-ribosomal protein eS31 fusion protein-like [K02977]
PPP2CA (100174716): S-phase kinase-associated protein 1 [K03094]
103889698: S-phase kinase-associated protein 1-like [K03094]
112135798: S-phase kinase-associated protein 1-like [K03094]
TRAF6 (100449432): TNF receptor-associated factor 6 [K03175; EC 2.3.2.27]
UBA1 (100461474): ubiquitin-like modifier-activating enzyme 1 isoform X2 [K03178; EC 6.2.1.45]
CUL1 (100189917): cullin 1 [K03347]
ANAPC1 (100446905): anaphase-promoting complex subunit 1 [K03348]
ANAPC2 (100433310): anaphase-promoting complex subunit 2 isoform X2 [K03349]
CDC27 (100444022): cell division cycle protein 27 homolog isoform X1 [K03350]
134759818: LOW QUALITY PROTEIN: cell division cycle protein 27 homolog [K03350]
ANAPC4 (100172595): anaphase-promoting complex subunit 4 [K03351]
ANAPC5 (100171787): anaphase-promoting complex subunit 5 [K03352]
CDC16 (100434328): cell division cycle protein 16 homolog isoform X1 [K03353]
ANAPC7 (100460069): anaphase-promoting complex subunit 7 isoform X1 [K03354]
CDC23 (100449732): cell division cycle protein 23 homolog [K03355]
ANAPC10 (100434748): anaphase-promoting complex subunit 10 [K03357]
100450168: anaphase-promoting complex subunit 10 [K03357]
ANAPC11 (100173127): anaphase-promoting complex subunit 11 [K03358]
CDC26 (100174448): anaphase-promoting complex subunit CDC26 [K03359]
BTRC (100171847): F-box/WD repeat-containing protein 1A [K03362]
FBXW11 (100432610): F-box/WD repeat-containing protein 11 isoform X1 [K03362]
CDC20 (100443203): cell division cycle protein 20 homolog [K03363]
100448211: LOW QUALITY PROTEIN: cell division cycle protein 20 homolog [K03363]
FZR1 (100431844): fizzy-related protein homolog isoform X1 [K03364]
RBX1 (100441665): E3 ubiquitin-protein ligase RBX1 isoform X2 [K03868; EC 2.3.2.32]
CUL3 (100438215): cullin-3 isoform X2 [K03869]
CUL2 (100174361): cullin-2 [K03870]
VHL (100173372): von Hippel-Lindau disease tumor suppressor [K03871]
VHLL (100431947): LOW QUALITY PROTEIN: von Hippel-Lindau-like protein [K03871]
ELOC (100439601): elongin-C isoform X1 [K03872]
100441119: elongin-C-like [K03872]
100445769: elongin-C-like [K03872]
100452125: elongin-C-like [K03872]
100452990: elongin-C-like [K03872]
112130159: elongin-C-like [K03872]
100450880: elongin-B-like [K03873]
ELOB (100456083): elongin-B [K03873]
112135407: elongin-B-like [K03873]
SKP2 (100432371): S-phase kinase-associated protein 2 isoform X1 [K03875]
MAP3K1 (100453309): mitogen-activated protein kinase kinase kinase 1 [K04416; EC 2.7.11.25]
100451947: E3 ubiquitin-protein ligase SIAH1-like [K04506; EC 2.3.2.27]
SIAH1 (100461683): E3 ubiquitin-protein ligase SIAH1 isoform X1 [K04506; EC 2.3.2.27]
UBE2L3 (100174693): ubiquitin-conjugating enzyme E2 L3 [K04552; EC 2.3.2.23]
UBE2L6 (100461401): ubiquitin/ISG15-conjugating enzyme E2 L6 isoform X2 [K04553; EC 2.3.2.23]
UBE2J2 (100457647): ubiquitin-conjugating enzyme E2 J2 isoform X1 [K04554; EC 2.3.2.23]
UBE2G2 (100171538): ubiquitin-conjugating enzyme E2 G2 [K04555; EC 2.3.2.23]
PRKN (100172433): E3 ubiquitin-protein ligase parkin [K04556; EC 2.3.2.31]
UBE2K (100433245): ubiquitin-conjugating enzyme E2 K isoform X1 [K04649; EC 2.3.2.23]
SMURF1 (100456599): E3 ubiquitin-protein ligase SMURF1 isoform X1 [K04678; EC 2.3.2.26]
SMURF2 (100459970): E3 ubiquitin-protein ligase SMURF2 isoform X1 [K04678; EC 2.3.2.26]
SOCS1 (100445635): suppressor of cytokine signaling 1 [K04694]
SOCS3 (100446544): suppressor of cytokine signaling 3 [K04696]
PIAS1 (100450652): E3 SUMO-protein ligase PIAS1 isoform X2 [K04706; EC 2.3.2.-]
CBL (100462634): E3 ubiquitin-protein ligase CBL isoform X1 [K04707; EC 2.3.2.27]
XIAP (100449741): E3 ubiquitin-protein ligase XIAP isoform X1 [K04725; EC 2.3.2.27]
100937717: LOW QUALITY PROTEIN: E3 ubiquitin-protein ligase XIAP [K04725, K16061; EC 2.3.2.27]
WWP2 (100438429): NEDD4-like E3 ubiquitin-protein ligase WWP2 [K05630; EC 2.3.2.26]
ITCH (100442751): E3 ubiquitin-protein ligase Itchy homolog isoform X1 [K05632; EC 2.3.2.26]
WWP1 (100442298): NEDD4-like E3 ubiquitin-protein ligase WWP1 isoform X1 [K05633; EC 2.3.2.26]
MDM2 (100171532): E3 ubiquitin-protein ligase Mdm2 [K06643; EC 2.3.2.27]
UBE2C (100451698): ubiquitin-conjugating enzyme E2 C isoform X1 [K06688; EC 2.3.2.23]
UBE2D4 (100432759): ubiquitin-conjugating enzyme E2 D4 isoform X3 [K06689; EC 2.3.2.23]
100456340: ubiquitin-conjugating enzyme E2 D3-like [K06689; EC 2.3.2.23]
UBE2D2 (100461607): ubiquitin-conjugating enzyme E2 D2 [K06689; EC 2.3.2.23]
UBE2D1 (100461773): ubiquitin-conjugating enzyme E2 D1 [K06689; EC 2.3.2.23]
UBE2D3 (100462331): ubiquitin-conjugating enzyme E2 D3 isoform X1 [K06689; EC 2.3.2.23]
RHOBTB2 (100174455): rho-related BTB domain-containing protein 2 [K07868]
RHOBTB1 (100294551): rho-related BTB domain-containing protein 1 [K07868]
MID1 (100174199): E3 ubiquitin-protein ligase Midline-1 [K08285; EC 2.3.2.27]
UBB (100451913): ubiquitin [K08770]
UBC (100460673): polyubiquitin-C [K08770]
STUB1 (100442467): E3 ubiquitin-protein ligase CHIP [K09561; EC 2.3.2.27]
PML (100445630): LOW QUALITY PROTEIN: protein PML [K10054; EC 2.3.2.-]
FBXO2 (100452034): F-box only protein 2 [K10099]
DDB2 (100454099): DNA damage-binding protein 2 isoform X2 [K10140]
COP1 (100447738): E3 ubiquitin-protein ligase RFWD2 isoform X1 [K10143; EC 2.3.2.27]
RCHY1 (100446564): RING finger and CHY zinc finger domain-containing protein 1 isoform X1 [K10144; EC 2.3.2.27]
FBXW7 (100173626): F-box/WD repeat-containing protein 7 [K10260]
FBXW8 (100457983): F-box/WD repeat-containing protein 8 isoform X1 [K10264]
FBXO4 (100450079): F-box only protein 4 isoform X1 [K10291]
KLHL13 (100456959): kelch-like protein 13 isoform X1 [K10447]
KLHL9 (103888500): kelch-like protein 9 [K10447]
KEAP1 (100173389): kelch-like ECH-associated protein 1 [K10456]
ERCC8 (100461344): DNA excision repair protein ERCC-8 isoform X2 [K10570]
DET1 (100460452): DET1 homolog isoform X3 [K10571]
UBE2A (100432615): ubiquitin-conjugating enzyme E2 A isoform X1 [K10573; EC 2.3.2.23]
UBE2B (100431624): ubiquitin-conjugating enzyme E2 B [K10574; EC 2.3.2.23]
UBE2G1 (100451159): ubiquitin-conjugating enzyme E2 G1 [K10575; EC 2.3.2.23]
UBE2H (100454440): ubiquitin-conjugating enzyme E2 H isoform X1 [K10576; EC 2.3.2.23]
UBE2I (100454750): SUMO-conjugating enzyme UBC9 [K10577]
UBE2J1 (100443139): ubiquitin-conjugating enzyme E2 J1 [K10578; EC 2.3.2.23]
UBE2M (100453660): NEDD8-conjugating enzyme Ubc12 [K10579; EC 2.3.2.34]
UBE2N (100174607): ubiquitin-conjugating enzyme E2 N [K10580; EC 2.3.2.23]
100438965: ubiquitin-conjugating enzyme E2 N-like [K10580; EC 2.3.2.23]
100459265: ubiquitin-conjugating enzyme E2 N [K10580; EC 2.3.2.23]
UBE2O (100433599): (E3-independent) E2 ubiquitin-conjugating enzyme isoform X2 [K10581; EC 2.3.2.24]
UBE2QL1 (100441535): ubiquitin-conjugating enzyme E2Q-like protein 1 [K10582; EC 2.3.2.23]
UBE2Q2 (100458799): ubiquitin-conjugating enzyme E2 Q2 isoform X1 [K10582; EC 2.3.2.23]
UBE2Q1 (100458958): ubiquitin-conjugating enzyme E2 Q1 [K10582; EC 2.3.2.23]
UBE2S (100454520): ubiquitin-conjugating enzyme E2 S [K10583; EC 2.3.2.23]
UBE2U (100437076): ubiquitin-conjugating enzyme E2 U isoform X1 [K10584; EC 2.3.2.23]
UBE2Z (100436663): ubiquitin-conjugating enzyme E2 Z [K10585; EC 2.3.2.23]
BIRC6 (100448259): baculoviral IAP repeat-containing protein 6 isoform X1 [K10586; EC 2.3.2.23]
UBE3A (100438681): ubiquitin-protein ligase E3A [K10587; EC 2.3.2.26]
UBE3B (100449551): ubiquitin-protein ligase E3B isoform X1 [K10588; EC 2.3.2.26]
UBE3C (100436413): ubiquitin-protein ligase E3C isoform X1 [K10589; EC 2.3.2.26]
TRIP12 (100450670): E3 ubiquitin-protein ligase TRIP12 isoform X1 [K10590; EC 2.3.2.26]
NEDD4 (100457150): E3 ubiquitin-protein ligase NEDD4 isoform X1 [K10591; EC 2.3.2.26]
HUWE1 (100460369): E3 ubiquitin-protein ligase HUWE1 isoform X3 [K10592; EC 2.3.2.26]
UBR5 (100439603): E3 ubiquitin-protein ligase UBR5 isoform X1 [K10593; EC 2.3.2.26]
HERC1 (100455463): probable E3 ubiquitin-protein ligase HERC1 isoform X1 [K10594; EC 2.3.2.26]
HERC2 (100444056): LOW QUALITY PROTEIN: E3 ubiquitin-protein ligase HERC2 [K10595; EC 2.3.2.26]
UBE4A (100189732): ubiquitin conjugation factor E4 A [K10596; EC 2.3.2.27]
UBE4B (100433697): ubiquitin conjugation factor E4 B isoform X1 [K10597; EC 2.3.2.27]
PPIL2 (100438466): peptidyl-prolyl cis-trans isomerase-like 2 [K10598; EC 5.2.1.8]
PRPF19 (100448704): pre-mRNA-processing factor 19 [K10599; EC 2.3.2.27]
UBOX5 (103888770): RING finger protein 37 isoform X1 [K10600; EC 2.3.2.27]
SYVN1 (100436053): E3 ubiquitin-protein ligase synoviolin isoform X1 [K10601; EC 2.3.2.27]
NHLRC1 (100443623): E3 ubiquitin-protein ligase NHLRC1 [K10602; EC 2.3.2.27]
AIRE (100439085): autoimmune regulator [K10603]
MGRN1 (100454855): E3 ubiquitin-protein ligase MGRN1 isoform X5 [K10604; EC 2.3.2.27]
BRCA1 (100439533): breast cancer type 1 susceptibility protein isoform X1 [K10605; EC 2.3.2.27]
FANCL (100440776): E3 ubiquitin-protein ligase FANCL isoform X2 [K10606; EC 2.3.2.27]
TRIM32 (100454579): E3 ubiquitin-protein ligase TRIM32 [K10607; EC 2.3.2.27]
TRIM37 (100435296): E3 ubiquitin-protein ligase TRIM37 [K10608; EC 2.3.2.27]
CUL4B (100440815): cullin-4B isoform X1 [K10609]
CUL4A (100453992): cullin-4A [K10609]
DDB1 (100173610): DNA damage-binding protein 1 [K10610]
RNF7 (100445667): RING-box protein 2 isoform X1 [K10611]
CUL5 (100172507): cullin-5 [K10612]
CUL7 (100172168): cullin-7 [K10613]
HERC3 (100434637): probable E3 ubiquitin-protein ligase HERC3 isoform X1 [K10614; EC 2.3.2.26]
HERC4 (100443303): probable E3 ubiquitin-protein ligase HERC4 isoform X2 [K10615; EC 2.3.2.26]
SAE1 (100173973): SUMO-activating enzyme subunit 1 [K10684; EC 6.2.1.45]
100435684: LOW QUALITY PROTEIN: SUMO-activating enzyme subunit 1-like [K10684; EC 6.2.1.45]
UBA2 (100448643): SUMO-activating enzyme subunit 2 isoform X1 [K10685; EC 6.2.1.45]
UBA3 (100173204): NEDD8-activating enzyme E1 catalytic subunit isoform 2 [K10686; EC 6.2.1.64]
UBE2F (100431972): NEDD8-conjugating enzyme UBE2F isoform X1 [K10687; EC 2.3.2.34]
UBE2W (100436654): LOW QUALITY PROTEIN: ubiquitin-conjugating enzyme E2 W [K10688; EC 2.3.2.23, 2.3.2.25]
UBA7 (100446669): ubiquitin-like modifier-activating enzyme 7 isoform X1 [K10698; EC 6.2.1.45]
UBA6 (100433991): ubiquitin-like modifier-activating enzyme 6 isoform X1 [K10699; EC 6.2.1.45]
ANAPC13 (100174391): anaphase-promoting complex subunit 13 [K12456]
NEDD4L (100172429): E3 ubiquitin-protein ligase NEDD4-like [K13305; EC 2.3.2.26]
BIRC3 (100457249): baculoviral IAP repeat-containing protein 3 [K16060]
BIRC2 (100457858): baculoviral IAP repeat-containing protein 2 isoform X2 [K16060]
BIRC7 (100432733): baculoviral IAP repeat-containing protein 7 isoform X2 [K16061]
PIAS2 (100454767): E3 SUMO-protein ligase PIAS2 isoform X1 [K16063; EC 2.3.2.-]
PIAS3 (100461795): E3 SUMO-protein ligase PIAS3 isoform X1 [K16064; EC 2.3.2.-]
PIAS4 (100440650): E3 SUMO-protein ligase PIAS4 [K16065; EC 2.3.2.27]
UBE2E3 (100440524): ubiquitin-conjugating enzyme E2 E3 [K20217; EC 2.3.2.23]
UBE2E1 (100441153): ubiquitin-conjugating enzyme E2 E1 isoform X3 [K20217; EC 2.3.2.23]
UBE2E2 (100441764): ubiquitin-conjugating enzyme E2 E2 [K20217; EC 2.3.2.23]
CBLB (100452289): E3 ubiquitin-protein ligase CBL-B isoform X1 [K22517; EC 2.3.2.27]
CBLC (100446187): E3 ubiquitin-protein ligase CBL-C [K22518; EC 2.3.2.27]
ANAPC15 (100440736): anaphase-promoting complex subunit 15 isoform X3 [K25228]
100441788: anaphase-promoting complex subunit 15-like [K25228]
ANAPC16 (100171709): anaphase-promoting complex subunit 16 [K25229]
